A0A8I6A0T9
Organism: Rattus norvegicus (translated from human by orthology)
Evidence: text mining, prediction, high-throughput screens or automatic expansion of pathway diagrams; not curated as such by hand
Identifier: A0A8I6A0T9

Text-mined or predicted regulation:
Transcription factors without a cited paper, each regulates transcription of A0A8I6A0T9: Egr1, Hnf4a [PAZAR, DoRothEA confidence D]